Amino Acid Metabolism in Colwellia agarivorans QM50
Subsystem of EMBL GEMs Colwellia agarivorans QM50, a genome-scale metabolic model of Colwellia agarivorans QM50. It holds 5 reactions and 5 genes.
The model file names no subsystems; reactions are grouped by the subsystem or pathway that their identifiers have in BiGG, VMH, KEGG or MetaCyc, so a group may be only a fragment of its pathway.

1. L-alanine dehydrogenase (ALAD_L), EC 1.4.1.1
   L-Alanine + H2O + NAD+ -> H+ + NADH + Ammonium + Pyruvate  (cytosol)
   Genes: WP_077337931.1

2. Carboxyspermidine dehydrogenase (CSPMDDH), EC 1.5.1.43
   L-Aspartate 4-semialdehyde + H+ + NADPH + Putrescine -> H2O + NADP+ + Carboxyspermidine  (cytosol)
   Genes: WP_077338288.1

3. Carboxynorspermidine decarboxylase (CSPMDDC), EC 4.1.1.96
   H+ + Carboxyspermidine -> CO2 + Spermidine  (cytosol)
   Genes: WP_077338287.1

4. Ornithine transacetylase (ORNTAC), EC 2.3.1.35
   N2-Acetyl-L-ornithine + L-Glutamate <-> N-Acetyl-L-glutamate + Ornithine  (cytosol)
   Genes: WP_077337840.1

5. Phosphoserine:homoserine phosphotransferase (STPT1)
   L-Homoserine + O-Phospho-L-serine -> O-Phospho-L-homoserine + L-Serine  (cytosol)
   Genes: WP_077342560.1

Genes: WP_077337931.1, WP_077338287.1, WP_077338288.1, WP_077337840.1, WP_077342560.1